Adenosylcobalamin biosynthesis in Mycolicibacterium parafortuitum

Class: Cofactor biosynthesis. Proteins placed by automatic annotation (unreviewed entries).

Sub-pathway: cob(II)yrinate a,c-diamide from precorrin-2 (aerobic route)
Step 9 of 10: hydrogenobyrinic acid a,c-diamide synthase (glutamine-hydrolyzing) (EC 6.3.5.9). Genes: cobB (MPP7335_03154, A0A375YK94)
  hydrogenobyrinate + 2 L-glutamine + 2 ATP + 2 H2O = hydrogenobyrinate a,c-diamide + 2 L-glutamate + 2 ADP + 2 phosphate + 2 H(+) [RHEA:12544]

Sub-pathway: adenosylcobalamin from cob(II)yrinate a,c-diamide
Step 2 of 7: corrinoid adenosyltransferase (EC 2.5.1.17). Genes: MPP7335_05105 (A0A375YQ62)
  2 cob(II)alamin + reduced [electron-transfer flavoprotein] + 2 ATP = 2 adenosylcob(III)alamin + 2 triphosphate + oxidized [electron-transfer flavoprotein] + 3 H(+) [RHEA:28671]
  2 cob(II)yrinate a,c diamide + reduced [electron-transfer flavoprotein] + 2 ATP = 2 adenosylcob(III)yrinate a,c-diamide + 2 triphosphate + oxidized [electron-transfer flavoprotein] + 3 H(+) [RHEA:11528]
Step 5 of 7: adenosylcobinamide-phosphate guanylyltransferase (EC 2.7.7.62); adenosylcobinamide kinase (EC 2.7.1.156). Genes: MPP7335_01363 (A0A375YES5)
  adenosylcob(III)inamide phosphate + GTP + H(+) = adenosylcob(III)inamide-GDP + diphosphate [RHEA:22712]
  adenosylcob(III)inamide + GTP = adenosylcob(III)inamide phosphate + GDP + H(+) [RHEA:15765]
  adenosylcob(III)inamide + ATP = adenosylcob(III)inamide phosphate + ADP + H(+) [RHEA:15769]
Step 7 of 7: adenosylcobinamide-GDP ribazoletransferase (EC 2.7.8.26). Genes: cobS (MPP7335_04538, A0A375YNV3)
  alpha-ribazole 5'-phosphate + adenosylcob(III)inamide-GDP = adenosylcob(III)alamin 5'-phosphate + GMP + H(+) [RHEA:23560]
  alpha-ribazole + adenosylcob(III)inamide-GDP = adenosylcob(III)alamin + GMP + H(+) [RHEA:16049]

Not placed at a step:
Other members. Genes: cobQ (MPP7335_01358, A0A375YET2), MPP7335_01359 (A0A375YEU0), MPP7335_01365 (A0A375YEX0), MPP7335_04382 (A0A375YN73), MPP7335_04383 (A0A375YN90), MPP7335_04386 (A0A375YNG9), cobD (MPP7335_04584, A0A375YNT7)
